A KEGG organism pathway
Organism: Thermoleptolyngbya oregonensis (Prokaryotes > Bacteria > Cyanobacteriota > Thermoleptolyngbya)
Projected from a reference pathway through KEGG orthologs, so not all of it need apply to this organism.

[Reactions]
  5-Fluoromuconolactone => 2-Maleylacetate. 5-Fluoromuconolactone + H2O <=> 2-Maleylacetate + Hydrofluoric acid (R08120, EC 3.1.1.45). Catalysed by carboxymethylenebutenolidase: HNI00_00520, HNI00_01855, HNI00_11955, HNI00_19515.
  4-Fluoromuconolactone => 2-Maleylacetate. 4-Fluoromuconolactone + H2O <=> 2-Maleylacetate + Hydrofluoric acid (R08121, EC 3.1.1.45). Catalysed by carboxymethylenebutenolidase: HNI00_00520, HNI00_01855, HNI00_11955, HNI00_19515.

This pathway is Fluorobenzoate degradation - Thermoleptolyngbya oregonensis.
KEGG pathway tog00364
Class: Metabolism > Xenobiotics biodegradation and metabolism
